# Protein modification > hydroxylation > prolyl hydroxylase

Organism: Zea mays
Source: MapMan bin assignment (MapMan store resource 537)

Genes assigned to this bin (9):
LOC100193935, LOC100274058, LOC100273794, LOC100283657, LOC100272381, LOC100282945, LOC100193348, LOC100303994, LOC100383727

Identifier: 18.9.1
Parent bin: Protein modification > hydroxylation
